Organism: Mus musculus (translated from human by orthology)

Regulation collected from pathway and interaction resources:
1. Csnk2a1 (Casein kinase II subunit alpha) acts on [this gene product] [PhosphoSite, iPTMnet, phosphoELM; PMID 17545155]
2. Lamb3 (Laminin subunit beta-3) acts on [this gene product] [CellTalkDB, EMBRACE, Fantom5, STRING, iTALK; PMID 32196115]
3. Lamc2 acts on [this gene product] [CellTalkDB, Fantom5, STRING, iTALK; PMID 32196115]
4. Signalling regulators without a cited paper, each activates [this gene product]: Smo [Cui2007, Wang]
5. Binding partners, no direction known: Actn1 [HPRD, Lit-BM-17, SPIKE; PMID 11739652, 16713569]; Actn4 [HPRD, Lit-BM-17, SPIKE; PMID 11739652, 16713569]; Ar [Cui2007, Wang]; [this gene product] [HINT, HPRD, NetPath; PMID 10637308, 8662839, 12482924]; Ctnnd1 [HPRD, Lit-BM-17; PMID 10321838]; Dsp [CancerCellMap, Cui2007, HPRD, NetPath, Wang; PMID 12482924]; Itga6 [CancerCellMap, Cui2007, HPRD, NetPath, SPIKE, Wang; PMID 11733063, 7790367, 9856810, 11739652, 9500991]; Itgb4 [BioGRID, CancerCellMap, Cui2007, HPRD, Lit-BM-17, NetPath, SPIKE, Wang; PMID 9500991, 12482924, 9087447, 9660880, 14668477, 16713569]; Krt18 [HPRD, Lit-BM-17; PMID 10022517]; Plec [CancerCellMap, Cui2007, HPRD, NetPath, Wang; PMID 12482924]; Ppl [HPRD, SPIKE; PMID 9521878, 16713569]; Smad3 [Cui2007, Wang]; Smad4 [Cui2007, Wang]

Target: Col17a1
Identifier: Q07563
Protein name: Collagen alpha-1(XVII) chain